Organism: Chelydra serpentina. Proteins placed by automatic annotation (unreviewed entries).

Sub-pathway: L-alanine and anthranilate from L-kynurenine
Step 1 of 1: kynureninase (EC 3.7.1.3). Genes: KYNU (A0A8C3RMJ9)
  L-kynurenine + H2O = anthranilate + L-alanine + H(+) [RHEA:16813]
  3-hydroxy-L-kynurenine + H2O = 3-hydroxyanthranilate + L-alanine + H(+) [RHEA:25143]

Sub-pathway: kynurenate from L-kynurenine
Step 1 of 2: kynurenine--oxoglutarate transaminase (EC 2.6.1.7); cysteine-S-conjugate beta-lyase (EC 4.4.1.13); kynurenine--glyoxylate transaminase (EC 2.6.1.63). Genes: ENSCSRG00000007944.1 (A0A8C3S8L2)
  L-kynurenine + 2-oxoglutarate = kynurenate + L-glutamate + H2O [RHEA:65560]
  an S-substituted L-cysteine + H2O = a thiol + pyruvate + NH4(+) [RHEA:18121]
  L-kynurenine + glyoxylate = kynurenate + glycine + H2O [RHEA:65896]
  3-hydroxy-L-kynurenine + glyoxylate = xanthurenate + glycine + H2O [RHEA:65900]

Not placed at a step:
Other members. Genes: KYAT3 (G0U57_006124, A0A8T1SKQ3)

Pathway: L-kynurenine degradation (amino-acid degradation) in Chelydra serpentina.
